# Lipopolysaccharide biosynthesis - Terriglobus roseus
KEGG pathway trs00540
Organism: Terriglobus roseus (Prokaryotes > Bacteria > Acidobacteriota > Terriglobus)
Derived from the reference map by orthology, which does not show that the pathway is active here.
Class: Metabolism > Glycan biosynthesis and metabolism

## KDO2-lipid A biosynthesis, Raetz pathway, LpxL-LpxM type (module M00060, partly present)
1) UDP-N-acetyl-alpha-D-glucosamine => UDP-3-O-(3-hydroxytetradecanoyl)-N-acetylglucosamine. (3R)-3-Hydroxytetradecanoyl-[acyl-carrier protein] + UDP-N-acetyl-alpha-D-glucosamine <=> Acyl-carrier protein + UDP-3-O-(3-hydroxytetradecanoyl)-N-acetylglucosamine (R04567, EC 2.3.1.129). Catalysed by UDP-N-acetylglucosamine acyltransferase: Terro_4100.
2) UDP-3-O-(3-hydroxytetradecanoyl)-N-acetylglucosamine => UDP-3-O-(3-hydroxytetradecanoyl)-D-glucosamine. UDP-3-O-(3-hydroxytetradecanoyl)-N-acetylglucosamine + H2O <=> UDP-3-O-(3-hydroxytetradecanoyl)-D-glucosamine + Acetate (R04587, EC 3.5.1.108). Catalysed by UDP-3-O-[3-hydroxymyristoyl] N-acetylglucosamine deacetylase: Terro_0037.
3) UDP-3-O-(3-hydroxytetradecanoyl)-D-glucosamine => UDP-2,3-bis(3-hydroxytetradecanoyl)glucosamine. UDP-3-O-(3-hydroxytetradecanoyl)-D-glucosamine + (3R)-3-Hydroxytetradecanoyl-[acyl-carrier protein] <=> UDP-2,3-bis(3-hydroxytetradecanoyl)glucosamine + Acyl-carrier protein (R04550, EC 2.3.1.191). Catalysed by UDP-3-O-[3-hydroxymyristoyl] glucosamine N-acyltransferase: Terro_1914, Terro_2743.
4) UDP-2,3-bis(3-hydroxytetradecanoyl)glucosamine => Lipid X. UDP-2,3-bis(3-hydroxytetradecanoyl)glucosamine + H2O <=> UMP + Lipid X (R04549, EC 3.6.1.54). Catalysed by UDP-2,3-diacylglucosamine hydrolase: Terro_4104.
5) UDP-2,3-bis(3-hydroxytetradecanoyl)glucosamine + Lipid X => Lipid A disaccharide. UDP-2,3-bis(3-hydroxytetradecanoyl)glucosamine + Lipid X <=> UDP + Lipid A disaccharide (R04606, EC 2.4.1.182). Catalysed by lipid-A-disaccharide synthase: Terro_2311, Terro_2675.
6) Lipid A disaccharide => 2,3,2'3'-Tetrakis(3-hydroxytetradecanoyl)-D-glucosaminyl-1,6-beta-D-glucosamine 1,4'-bisphosphate. ATP + Lipid A disaccharide <=> ADP + 2,3,2'3'-Tetrakis(3-hydroxytetradecanoyl)-D-glucosaminyl-1,6-beta-D-glucosamine 1,4'-bisphosphate (R04657, EC 2.7.1.130). Catalysed by tetraacyldisaccharide 4'-kinase: Terro_3992.
7) 2,3,2'3'-Tetrakis(3-hydroxytetradecanoyl)-D-glucosaminyl-1,6-beta-D-glucosamine 1,4'-bisphosphate => 3-Deoxy-D-manno-octulosonyl-lipid IV(A). 2,3,2'3'-Tetrakis(3-hydroxytetradecanoyl)-D-glucosaminyl-1,6-beta-D-glucosamine 1,4'-bisphosphate + CMP-3-deoxy-D-manno-octulosonate <=> 3-Deoxy-D-manno-octulosonyl-lipid IV(A) + CMP (R04658, EC 2.4.99.12). Catalysed by 3-deoxy-D-manno-octulosonic-acid transferase: Terro_3993.
8) 3-Deoxy-D-manno-octulosonyl-lipid IV(A) => KDO2-lipid IVA. 3-Deoxy-D-manno-octulosonyl-lipid IV(A) + CMP-3-deoxy-D-manno-octulosonate <=> KDO2-lipid IVA + CMP (R05074, EC 2.4.99.13). Catalysed by 3-deoxy-D-manno-octulosonic-acid transferase: Terro_3993.
9) KDO2-lipid IVA => Lauroyl-KDO2-lipid IV(A). Dodecanoyl-[acyl-carrier protein] + KDO2-lipid IVA <=> Lauroyl-KDO2-lipid IV(A) + Acyl-carrier protein (R05146, EC 2.3.1.241). Catalysed by Kdo2-lipid IVA lauroyltransferase/acyltransferase: Terro_2744.
10) Lauroyl-KDO2-lipid IV(A) => KDO2-lipid A. Reaction R05075. No gene is listed for this step.

## Further reactions
* Lipid IVB => Deacyl-lipid IVB. Lipid IVB + H2O <=> Deacyl-lipid IVB + (R)-3-Hydroxymyristic acid (R12198, EC 3.1.1.-). Catalysed by lipid A 3-O-deacylase: Terro_2109.
* 2,3,2'3'-Tetrakis(3-hydroxytetradecanoyl)-D-glucosaminyl-1,6-beta-D-glucosamine 1,4'-bisphosphate => Deacyl-lipid IVA. 2,3,2'3'-Tetrakis(3-hydroxytetradecanoyl)-D-glucosaminyl-1,6-beta-D-glucosamine 1,4'-bisphosphate + H2O <=> Deacyl-lipid IVA + (R)-3-Hydroxymyristic acid (R12199, EC 3.1.1.-). Catalysed by lipid A 3-O-deacylase: Terro_2109.
* Octadecanoyl-[acyl-carrier protein] + H. pylori KDO2-lipid IVA <=> Stearoyl-KDO2-lipid IVA + Acyl-carrier protein (R12193, EC 2.3.1.-). Catalysed by Kdo2-lipid IVA lauroyltransferase/acyltransferase: Terro_2744.
* 3-Deoxy-D-manno-octulosonyl-lipid IV(A) + CMP-3-deoxy-D-manno-octulosonate <=> Di[3-deoxy-D-manno-octulosonyl]-lipid IV(A) + CMP (R06285, EC 2.4.99.13). Catalysed by 3-deoxy-D-manno-octulosonic-acid transferase: Terro_3993.

## Other genes on the map
* Terro_3991: lipopolysaccharide heptosyltransferase I [K02841; EC 2.4.99.23]
